Organism: Avicennia marina
Source: MapMan bin assignment (PLAZA 5.0)

Genes assigned to this bin (1):
- MSTRG.23601

MapMan bin: DNA damage response > nonhomologous end-joining (NHEJ) repair > DNA ligase (LIG6)
Identifier: 14.4.5
Parent bin: DNA damage response > nonhomologous end-joining (NHEJ) repair
